Toll Like Receptor 9 (TLR9) Cascade

Organism: Schizosaccharomyces pombe
Source: Reactome R-SPO-168138; GO: toll-like receptor 9 signaling pathway (GO:0034162)

Inferred computationally, by protein orthology, from the curated human pathway; names of forms and residue numbers follow that pathway's proteins.

Evidence (PubMed): 11470918, 11130078, 14751759, 9799232, 11564765, 7700380

Part of: Toll-like Receptor Cascades
Child pathways:
- MyD88 dependent cascade initiated on endosome

Genes (sub-pathways included) (15): atf1, atf21, atf31, byr1, paa1, par1, par2, pmp1, ppa1, ppa2, psk1, skh1, spm1, sty1, wis1